# Starch and sucrose metabolism - Aegicerorhabdus qinzhovensis
KEGG pathway aqn00500
Organism: Aegicerorhabdus qinzhovensis (Prokaryotes > Bacteria > other Gammaproteobacteria > Aegicerorhabdus)
Genes are placed on KEGG's reference pathway by orthology. The organism may not use every step.
Only part of this genome's gene assignments is listed here.
Class: Metabolism > Carbohydrate metabolism

## Reactions
D-Glucose 1-phosphate <=> D-Glucose 6-phosphate (R08639, EC 5.4.2.2). Catalysed by phosphoglucomutase: pgm (WDB71_08405).
